Organism: Mus musculus (translated from human by orthology)

Regulation collected from pathway and interaction resources:
1. Ar (Androgen receptor) regulates transcription of [this gene product] [HTRIdb; PMID 20610535]

Target: Ment
Identifier: Q569E4
Protein name: Protein MENT